Organism: Epilithonimonas vandammei. Proteins placed by automatic annotation (unreviewed entries).

Member: thymidylate synthase (EC 2.1.1.45). Genes: thyA (EIB74_07260, A0A3G8Y366)
  dUMP + (6R)-5,10-methylene-5,6,7,8-tetrahydrofolate = 7,8-dihydrofolate + dTMP [RHEA:12104]

Pathway: dTTP biosynthesis (pyrimidine metabolism) in Epilithonimonas vandammei.
